Galactose metabolism in Microvirga guangxiensis

Class: Carbohydrate metabolism. Proteins placed by automatic annotation (unreviewed entries).

Member: UDP-glucose 4-epimerase (EC 5.1.3.2). Genes: SAMN02927923_00347 (A0A1G5BU15), SAMN02927923_03502 (A0A1G5KR33), SAMN02927923_04316 (A0A1G5LH33)
  UDP-alpha-D-glucose = UDP-alpha-D-galactose [RHEA:22168]
